Organism: Mus musculus
Source: Rat Genome Database disease ontology annotations
Evidence codes: ISO sequence orthology

Genes annotated directly (2):
- Sdhb (succinate dehydrogenase complex, subunit B, iron sulfur (Ip)): ISO from ClinVar PMID:11404820; ISO from ClinVar PMID:31308404
- Sdhc (succinate dehydrogenase complex, subunit C, integral membrane protein): ISO from CTD; ISO from OMIM; ISO from ClinVar PMID:11062460

Disease: pheochromocytoma/paraganglioma syndrome 3
A paraganglioma characterized by the development of neuroendocrine tumors, usually in adulthood that has material_basis_in heterozygous mutation in the SDHC gene.
Identifier: DOID:0061218
Synonyms: extraadrenal pheochromocytoma and cervical paraganglioma; familial extraadrenal pheochromocytoma; familial glomus tumors 3; hereditary extraadrenal paragangliomas; Paragangliomas 3; PGL3
Parent terms: is a Hereditary Paraganglioma-Pheochromocytoma Syndromes
